Clusters of the STRING functional association network
Organism: Brochothrix thermosphacta

NlpA lipoprotein, and Methionine transport: metP, metN, metQ, ODJ58891.1, ODJ58306.1, metQ-2, ODJ58308.1, metN-2, ODJ58330.1, ODJ58331.1, ODJ58332.1
Methionine transport, and NlpA lipoprotein: metP, metN, metQ, ODJ58330.1, ODJ58331.1, ODJ58332.1
Mixed, incl. NUDIX hydrolase, and Oxidoreductase activity, acting on paired donors, with incorporation or reduction of molecular oxygen, NAD(P)H as one donor, and incorporation of one atom of oxygen: ODJ60133.1, ODJ58650.1, ODJ58310.1, yusI, ODJ58314.1, ODJ58412.1, ODJ58315.1
Mixed, incl. Chromate transport, and Sodium:dicarboxylate symporter: tcyP, ODJ59795.1, ODJ60204.1, ODJ58869.1, chrB, chrA, ODJ58872.1
Phosphotransferase system (PTS), and PRD domain: ODJ60489.1, ODJ59921.1, ODJ59922.1, malX, BFR44_02965, ODJ60021.1, ODJ60520.1, ODJ60022.1, ODJ60026.1, ODJ60041.1, ODJ60389.1, ODJ60390.1, ODJ60391.1, BFR44_05010, ODJ60397.1, ODJ60432.1, ODJ60461.1, ODJ60462.1, ODJ60463.1, ODJ58607.1, ODJ58608.1, ODJ58609.1, pfkB, ODJ58655.1, BFR44_06525, ODJ58696.1, ODJ58697.1, ODJ58698.1, BFR44_06670, licT, ODJ58790.1, ODJ58791.1, ODJ58795.1, ODJ58796.1, ODJ58797.1, ODJ58820.1, manA, ypqE, ptsP, ptsH, ODJ58277.1, pfkB-2, scrK, BFR44_09025, BFR44_09050, fba-2, ODJ58333.1, ODJ57827.1, treC, treR, ODJ56955.1
Phosphotransferase system (PTS), and ROK family: ODJ60489.1, ODJ59921.1, ODJ59922.1, malX, BFR44_02965, ODJ60021.1, ODJ60520.1, ODJ60022.1, ODJ60026.1, ODJ60041.1, ODJ60432.1, ODJ60461.1, ODJ60462.1, ODJ60463.1, pfkB, ODJ58655.1, BFR44_06525, ODJ58696.1, ODJ58697.1, ODJ58698.1, BFR44_06670, licT, ODJ58790.1, ODJ58791.1, ODJ58795.1, ODJ58796.1, ODJ58797.1, ODJ58820.1, manA, ypqE, ptsP, ptsH, ODJ58277.1, pfkB-2, scrK, BFR44_09025, BFR44_09050, fba-2, ODJ58333.1, ODJ57827.1, treC, treR, ODJ56955.1
Mixed, incl. Glucose permease domain IIB, and ROK family: ODJ60489.1, ODJ59921.1, ODJ59922.1, malX, ODJ60026.1, ODJ60041.1, ODJ60432.1, ODJ60461.1, ODJ60462.1, ODJ60463.1, BFR44_06670, licT, ODJ58790.1, ODJ58791.1, ODJ58795.1, ODJ58796.1, ODJ58797.1, ODJ58820.1, manA, ypqE, ptsP, ptsH, scrK, BFR44_09025, BFR44_09050, ODJ56955.1
Glucose permease domain IIB, and CAT RNA binding domain: ODJ59921.1, ODJ59922.1, malX, ODJ60041.1, ODJ60461.1, ODJ60462.1, ODJ60463.1, BFR44_06670, licT, ODJ58790.1, ODJ58791.1, ODJ58795.1, ODJ58796.1, ODJ58797.1, ypqE, ptsP, ptsH, BFR44_09050
Protein-phosphocysteine-trehalose phosphotransferase system transporter activity, and CAT RNA binding domain: ODJ60041.1, ODJ60463.1, BFR44_06670, licT, ODJ58790.1, ODJ58791.1, ODJ58795.1, ODJ58796.1, ODJ58797.1, ptsP, ptsH, BFR44_09050
Phosphotransferase system, beta-glucoside-specific IIABC component, and Pyruvate kinase-like domain superfamily: ODJ60463.1, BFR44_06670, ODJ58791.1, ODJ58796.1, ptsP, ptsH
Hexokinase activity, and Disaccharide metabolic process: ODJ60026.1, manA, scrK, BFR44_09025, ODJ56955.1
Ribosomal small subunit biogenesis, and Initiation factor: rimP, nusA, ODJ60137.1, infB, rbfA
Fructose and mannose metabolism: BFR44_02965, ODJ60021.1, ODJ60520.1, ODJ60022.1, pfkB, ODJ58655.1, BFR44_06525, ODJ58696.1, ODJ58697.1, ODJ58698.1, ODJ58277.1, pfkB-2, fba-2
Fructose 1-phosphate kinase, and Hexose transmembrane transport: pfkB, ODJ58655.1, ODJ58277.1, pfkB-2, fba-2
Ascorbate and aldarate metabolism: ODJ60389.1, ODJ60390.1, ODJ60391.1, BFR44_05010, ODJ60397.1
Starch and sucrose metabolism: bglC, licB, ODJ59496.1, licA, ODJ59646.1, glcK, ODJ59934.1, ODJ60042.1, gmuB, ODJ58724.1, ODJ58798.1, ODJ58799.1, ODJ58835.1, ODJ58837.1, ODJ58838.1, ODJ58839.1, ODJ58840.1, ODJ58400.1
Phosphotransferase system, EIIB component, type 3, and Phosphotransferase system, EIIC component, type 3: licB, ODJ59496.1, licA, gmuB, ODJ58835.1
Glycoside hydrolase family 1, active site, and Streptomycin biosynthesis: bglC, glcK, ODJ59934.1, ODJ60042.1, ODJ58724.1
Amino sugar metabolic process, and RpiR-like, SIS domain: cutC, ODJ59956.1, ODJ60356.1, nagB, nagA, ODJ58653.1, nanE, murQ, ODJ56956.1, ODJ56957.1, ODJ56958.1
SIS domain, and 6-phospho-N-acetylmuramidase: ODJ58653.1, murQ, ODJ56956.1, ODJ56957.1, ODJ56958.1
N-acetylneuraminate metabolic process, and Protein complex oligomerization: cutC, ODJ60356.1, nagB, nagA, nanE
Mixed, incl. Import across plasma membrane, and NmrA-like family: ODJ59757.1, ODJ59853.1, ODJ59980.1, ODJ60092.1, ODJ60094.1, ODJ60147.1, ODJ58544.1, lacD, ODJ58715.1, ODJ58856.1, levG, levF, ODJ58859.1, ODJ58860.1, ODJ58861.1, ODJ58863.1, ODJ58092.1, ODJ58097.1, ODJ58269.1, ODJ57590.1
Mixed, incl. PTS system fructose IIA component, and NmrA-like family: ODJ59757.1, ODJ59980.1, ODJ60147.1, ODJ58544.1, lacD, ODJ58856.1, levG, levF, ODJ58859.1, ODJ58860.1, ODJ58861.1, ODJ58863.1, ODJ58097.1, ODJ58269.1, ODJ57590.1
Mixed, incl. NmrA-like family, and Oligopeptide transport: ODJ60147.1, ODJ58544.1, lacD, ODJ58097.1, ODJ57590.1
ATP synthesis: atpB, atpE, atpF, atpH, atpA, atpG, atpD, atpC
PTS system fructose IIA component, and Fructose and mannose metabolism: levG, levF, ODJ58859.1, ODJ58860.1, ODJ58861.1
Mixed, incl. Tautomerase enzyme, and Isochorismatase-like: ODJ59853.1, ODJ60092.1, ODJ60094.1, ODJ58715.1, ODJ58092.1
Mixed, incl. Binding-protein-dependent transport system inner membrane component, and ATP-binding cassette (ABC) transporter complex, substrate-binding subunit-containing: msmX, ODJ59643.1, ODJ59644.1, ODJ59645.1, ODJ59777.1, ODJ59923.1, pgmB, ODJ59925.1, ODJ59926.1, ODJ60027.1, ODJ60028.1, ODJ60029.1, ODJ60030.1, ODJ60031.1, ytcP, ODJ60033.1, ODJ60034.1, ODJ60035.1, msmX-2, ODJ60038.1, ODJ58611.1, nhaC, ODJ58782.1, ODJ58783.1, ODJ58784.1, ODJ58785.1, ODJ58786.1, steT, ODJ58295.1, ODJ58317.1, mdxD, ODJ58319.1, ODJ58413.1, mdxG, ODJ58321.1, ODJ58322.1, ODJ58323.1, ODJ58324.1, ODJ58325.1
Mixed, incl. ATP-binding cassette (ABC) transporter complex, substrate-binding subunit-containing, and Alpha-amylase domain: msmX, ODJ59643.1, ODJ59644.1, ODJ59645.1, ODJ59777.1, ODJ59923.1, pgmB, ODJ59925.1, ODJ59926.1, msmX-2, steT, ODJ58295.1, ODJ58317.1, mdxD, ODJ58319.1, ODJ58413.1, mdxG, ODJ58321.1, ODJ58322.1
ATP-binding cassette (ABC) transporter complex, substrate-binding subunit-containing, and ABC-type maltose transporter activity: msmX, ODJ59643.1, ODJ59644.1, ODJ59645.1, msmX-2, ODJ58319.1, ODJ58413.1, mdxG, ODJ58321.1, ODJ58322.1
ATP-binding cassette (ABC) transporter complex, substrate-binding subunit-containing, and ABC-type maltose transporter activity: msmX-2, ODJ58319.1, ODJ58413.1, mdxG, ODJ58322.1
Alpha-amylase domain: ODJ59926.1, steT, ODJ58295.1, ODJ58317.1, mdxD
Mixed, incl. Histidine kinase, and Six-hairpin glycosidase superfamily: ODJ60027.1, ODJ60028.1, ODJ60029.1, ODJ60030.1, ODJ60031.1, ytcP, ODJ60033.1, ODJ60034.1, ODJ60035.1, ODJ60038.1, nhaC, ODJ58782.1, ODJ58783.1, ODJ58784.1, ODJ58785.1, ODJ58786.1
Mixed, incl. Six-hairpin glycosidase superfamily, and Mannosidase activity: ODJ60027.1, ODJ60028.1, ODJ60029.1, ODJ60030.1, ODJ60031.1, ytcP, ODJ60033.1
Mixed, incl. Histidine kinase, and Putrescine transport: ODJ60035.1, ODJ58782.1, ODJ58783.1, ODJ58784.1, ODJ58785.1, ODJ58786.1
Mixed, incl. NmrA-like family, and AsnC-type HTH domain: ODJ60297.1, ODJ60536.1, ODJ60298.1, ODJ60300.1, ODJ60301.1
Mixed, incl. Bacterial microcompartment, and Inositol phosphate metabolism: pta, ODJ59527.1, ODJ59548.1, ODJ59784.1, rbsK, rbsD, ODJ59787.1, rbsC, ODJ59789.1, acyP, gdnC, ODJ60024.1, ODJ60521.1, eutP, pduO, eutG, eutS, eutV, ODJ60048.1, ODJ60049.1, eutB, eutC, eutL, ODJ60053.1, ODJ60054.1, eutM, ODJ60056.1, ODJ60057.1, ODJ60058.1, ODJ60059.1, eutQ, ODJ60538.1, ODJ60344.1, fba, ODJ60346.1, iolH, iolG, ODJ60540.1, iolE, iolD, iolC, iolB, mmsA, ODJ60354.1, yrdN, ODJ60374.1, nupC, deoR, ODJ58596.1, ackA, ohaC, ODJ58390.1
Mixed, incl. Bacterial microcompartment, and Inositol phosphate metabolism: pta, ODJ59527.1, ODJ59548.1, ODJ59784.1, rbsK, rbsD, ODJ59787.1, rbsC, ODJ59789.1, acyP, eutP, pduO, eutG, eutS, eutV, ODJ60048.1, ODJ60049.1, eutB, eutC, eutL, ODJ60053.1, ODJ60054.1, eutM, ODJ60056.1, ODJ60057.1, ODJ60058.1, ODJ60059.1, eutQ, ODJ60538.1, ODJ60344.1, fba, ODJ60346.1, iolH, iolG, ODJ60540.1, iolE, iolD, iolC, iolB, mmsA, ODJ60354.1, yrdN, ODJ60374.1, ODJ58596.1, ackA, ohaC, ODJ58390.1
Mixed, incl. Bacterial microcompartment, and Aldehyde dehydrogenase family: pta, ODJ59527.1, ODJ59548.1, acyP, eutP, pduO, eutG, eutS, eutV, ODJ60048.1, ODJ60049.1, eutB, eutC, eutL, ODJ60053.1, ODJ60054.1, eutM, ODJ60056.1, ODJ60057.1, ODJ60058.1, ODJ60059.1, eutQ, ODJ60538.1, ODJ60374.1, ODJ58596.1, ackA, ohaC, ODJ58390.1
Bacterial microcompartment, and Ethanolamine ammonia-lyase complex: eutS, eutV, ODJ60048.1, ODJ60049.1, eutB, eutC, eutL, ODJ60053.1, eutM, ODJ60057.1, ODJ60058.1, ODJ60059.1, eutQ
